Organism: Tritonibacter multivorans. Proteins placed by automatic annotation (unreviewed entries).

Sub-pathway: IMP from hypoxanthine
Step 1 of 1: hypoxanthine phosphoribosyltransferase (EC 2.4.2.8). Genes: hpt (TRM7557_03804, A0A0P1GJG1)
  GMP + diphosphate = guanine + 5-phospho-alpha-D-ribose 1-diphosphate [RHEA:25424]
  IMP + diphosphate = hypoxanthine + 5-phospho-alpha-D-ribose 1-diphosphate [RHEA:17973]

Pathway: IMP biosynthesis via salvage pathway (purine metabolism) in Tritonibacter multivorans.
